# Aminobenzoate degradation - Superficieibacter sp. HKU1
KEGG pathway supe00627
Organism: Superficieibacter sp. HKU1 (Prokaryotes > Bacteria > Enterobacteria > Superficieibacter)
The steps and any description are KEGG's general ones. This genome's genes are matched to them by orthology.
Class: Metabolism > Xenobiotics biodegradation and metabolism

Reactions:
  Benzoyl phosphate => Benzoate. Benzoyl phosphate + H2O <=> Benzoate + Orthophosphate (R01421, EC 3.6.1.7). Catalysed by acylphosphatase: yccX (P0H77_08900).
  Phenol => 4-Hydroxybenzoate. 4-Hydroxybenzoate <=> Phenol + CO2 (R01238, EC 4.1.1.61). Catalysed by vanillate/4-hydroxybenzoate decarboxylase subunit C: P0H77_15190; flavin prenyltransferase: P0H77_15010, P0H77_17725; vanillate/4-hydroxybenzoate decarboxylase subunit D: P0H77_15195.
  Benzamide => Benzoate. Benzamide + H2O <=> Benzoate + Ammonia (R05590, EC 3.5.1.4). Catalysed by amidase: P0H77_06900.
  Gallate => 1,2,3-Trihydroxybenzene. Gallate <=> 1,2,3-Trihydroxybenzene + CO2 (R03247, EC 4.1.1.59). Catalysed by gallate decarboxylase subunit C: P0H77_17720.

Compounds on the reference map, across all species:
Catechol; Anthranilate; Phenol; 4-Hydroxybenzoate; Benzoate; 2,3-Dihydroxybenzoate; 3,4-Dihydroxybenzoate; Benzaldehyde; Aniline; p-Benzoquinone; Benzoyl-CoA; Hydroquinone; 4-Aminobenzoate; 3-Hydroxyanthranilate; 4-Hydroxybenzaldehyde; 4-Hydroxy-3-methoxy-benzaldehyde; 4-Nitrophenol; Crotonoyl-CoA; 1,2,3-Trihydroxybenzene; (S)-3-Hydroxybutanoyl-CoA; Gallate; o-Methoxyphenol; (R)-Mandelate; (S)-Mandelate; 2-Aminophenol; alpha-Oxo-benzeneacetic acid; Phloroglucinol; 2-Maleylacetate; 4-Nitrocatechol; Anthraniloyl-CoA; 4-Hydroxyaniline; Hydroxylaminobenzene; Phenolic phosphate; Benzene-1,2,4-triol; 4-Hydroxybenzoyl-CoA; (S)-4-Hydroxymandelate; 4-Nitrophenyl phosphate; 4-Hydroxyphenylglyoxylate; 2-Pyrone-4,6-dicarboxylate; 2-Aminomuconate semialdehyde; (1E)-4-Oxobut-1-ene-1,2,4-tricarboxylate; 4-Carboxy-2-hydroxymuconate semialdehyde; 2-Amino-5-oxocyclohex-1-enecarbonyl-CoA; 3-O-Methylgallate; Benzoyl phosphate; Vanillyl alcohol; 4-Aminobenzenesulfonate; Terephthalate; Parathion; Aminoparathion; Paraoxon; Diethylthiophosphoric acid; Diethylphosphoric acid; Vanillate; 4-Carboxy-4'-sulfoazobenzene; 4-Sulfocatechol; 3-Sulfomuconate; 4-Sulfolactone; Dihydrophloroglucinol; Nitrobenzene; Nitrosobenzene; 2-Hydroxy-1,4-benzoquinone; (R)-Mandelamide; 1,4-Cyclohexanedione; Benzonitrile; Benzamide; Syringic acid; 3-Nitrophenol; 3-Hydroxyaminophenol; Aminohydroquinone; Phenylboronic acid; o-Nitrobenzoate; o-Hydroxylaminobenzoate; Cyclopropanecarboxylate; Cyclopropanecarboxyl-CoA; 3-Hydroxy-5-oxohexanoate; 3-Hydroxy-5-oxohexanoyl-CoA; Thiobenzamide; Thiobenzamide S-oxide; Thiobenzamide S,S-dioxide; 5-Carboxyvanillic acid; 4-Carboxy-2-hydroxy-6-methoxy-6-oxohexa-2,4-dienoate; 5,5'-Dehydrodivanillate; 2,2',3-Trihydroxy-3'-methoxy-5,5'-dicarboxybiphenyl; 4-[2-(5-Carboxy-2-hydroxy-3-methoxyphenyl)-2-oxoethylidene]-2-hydroxy-2-pentenedioate; 4-Aminocatechol

Related pathways:
  Benzoate degradation; Tryptophan metabolism
